MapMan bin: Protein biosynthesis > ribosome biogenesis > large ribosomal subunit (LSU) > LSU processome > 60S ribosomal subunit cytoplasmic maturation > elongation-factor-like regulatory GTPase (Efl1)
Species: Glycine max
Database: MapMan bin assignment (PLAZA 5.0)
Identifier: 17.1.2.2.3.4
Parent bin: Protein biosynthesis > ribosome biogenesis > large ribosomal subunit (LSU) > LSU processome > 60S ribosomal subunit cytoplasmic maturation

Genes assigned to this bin (2):
- LOC100775257 (elongation factor-like GTPase 1)
- LOC100793676 (elongation factor-like GTPase 1)
